Organism: Paludibacterium denitrificans. Proteins placed by automatic annotation (unreviewed entries).

Sub-pathway: D-glyceraldehyde 3-phosphate from glycerone phosphate
Step 1 of 1: triose-phosphate isomerase (EC 5.3.1.1). Genes: tpiA (GKE73_05190, A0A844GB42)
  D-glyceraldehyde 3-phosphate = dihydroxyacetone phosphate [RHEA:18585]

Pathway: glycolysis (carbohydrate degradation) in Paludibacterium denitrificans.
